Organism: Leucothrix pacifica. Proteins placed by automatic annotation (unreviewed entries).

Sub-pathway: D-ribose 5-phosphate from beta-D-ribopyranose
Step 2 of 2: ribokinase (EC 2.7.1.15). Genes: rbsK (DKW60_20165, A0A317C8L2)
  D-ribose + ATP = D-ribose 5-phosphate + ADP + H(+) [RHEA:13697]

Pathway: D-ribose degradation (carbohydrate metabolism) in Leucothrix pacifica.
